(R)-mevalonate biosynthesis in Gonapodya prolifera JEL478

Class: Metabolic intermediate biosynthesis. Proteins placed by automatic annotation (unreviewed entries).

Sub-pathway: (R)-mevalonate from acetyl-CoA
Step 3 of 3: hydroxymethylglutaryl-CoA reductase (NADPH) (EC 1.1.1.34). Genes: M427DRAFT_474388 (A0A139ARP6)
  (R)-mevalonate + 2 NADP(+) + CoA = (3S)-3-hydroxy-3-methylglutaryl-CoA + 2 NADPH + 2 H(+) [RHEA:15989]
